Organism: Evansella cellulosilytica DSM 2522. Proteins placed by automatic annotation (unreviewed entries).

Sub-pathway: NH(3) and pyruvate from L-alanine
Step 1 of 1: alanine dehydrogenase (EC 1.4.1.1). Genes: Bcell_2864 (E6TX27)
  L-alanine + NAD(+) + H2O = pyruvate + NH4(+) + NADH + H(+) [RHEA:18405]

Pathway: L-alanine degradation via dehydrogenase pathway (amino-acid degradation) in Evansella cellulosilytica DSM 2522.
